Organism: Campylobacter portucalensis. Proteins placed by automatic annotation (unreviewed entries).

Other members. Genes: F1B92_04210 (A0A6L5WGT1)

Pathway: phosphatidylglycerol biosynthesis (phospholipid metabolism) in Campylobacter portucalensis.
